L-proline biosynthesis in Pedobacter kyungheensis

Class: Amino-acid biosynthesis. Proteins placed by automatic annotation (unreviewed entries).

Sub-pathway: L-glutamate 5-semialdehyde from L-glutamate
Step 1 of 2: glutamate 5-kinase (EC 2.7.2.11). Genes: proB (OC25_08235, A0A0C1FT08)
  L-glutamate + ATP = L-glutamyl 5-phosphate + ADP [RHEA:14877]
Step 2 of 2: glutamate-5-semialdehyde dehydrogenase (EC 1.2.1.41). Genes: proA (OC25_08240, A0A0C1G473)
  L-glutamate 5-semialdehyde + phosphate + NADP(+) = L-glutamyl 5-phosphate + NADPH + H(+) [RHEA:19541]

Sub-pathway: L-proline from L-glutamate 5-semialdehyde
Step 1 of 1: pyrroline-5-carboxylate reductase (EC 1.5.1.2). Genes: proC (OC25_22385, A0A0C1FTP1)
  L-proline + NAD(+) = (S)-1-pyrroline-5-carboxylate + NADH + 2 H(+) [RHEA:14105]
  L-proline + NADP(+) = (S)-1-pyrroline-5-carboxylate + NADPH + 2 H(+) [RHEA:14109]
